Purine metabolism - Kushneria marisflavi
KEGG pathway kma00230
Organism: Kushneria marisflavi (Prokaryotes > Bacteria > other Gammaproteobacteria > Kushneria)
Projected from a reference pathway through KEGG orthologs, so not all of it need apply to this organism.
Class: Metabolism > Nucleotide metabolism

De novo purine biosynthesis, PRPP + glutamine => IMP (module M00048, complete in this genome)
1) 5-Phospho-alpha-D-ribose 1-diphosphate + L-Glutamine => 5-Phosphoribosylamine. 5-Phosphoribosylamine + Diphosphate + L-Glutamate <=> L-Glutamine + 5-Phospho-alpha-D-ribose 1-diphosphate + H2O (R01072, EC 2.4.2.14). Catalysed by amidophosphoribosyltransferase: B9H00_01615.
2) 5-Phosphoribosylamine => 5'-Phosphoribosylglycinamide. ATP + 5-Phosphoribosylamine + Glycine <=> ADP + Orthophosphate + 5'-Phosphoribosylglycinamide (R04144, EC 6.3.4.13). Catalysed by phosphoribosylamine---glycine ligase: B9H00_02955.
3) 5'-Phosphoribosylglycinamide => 5'-Phosphoribosyl-N-formylglycinamide. 10-Formyltetrahydrofolate + 5'-Phosphoribosylglycinamide <=> Tetrahydrofolate + 5'-Phosphoribosyl-N-formylglycinamide (R04325, EC 2.1.2.2). Catalysed by phosphoribosylglycinamide formyltransferase 1: B9H00_15615.
4) 5'-Phosphoribosyl-N-formylglycinamide => 2-(Formamido)-N1-(5'-phosphoribosyl)acetamidine. ATP + 5'-Phosphoribosyl-N-formylglycinamide + L-Glutamine + H2O <=> ADP + Orthophosphate + 2-(Formamido)-N1-(5'-phosphoribosyl)acetamidine + L-Glutamate (R04463, EC 6.3.5.3). Catalysed by phosphoribosylformylglycinamidine synthase: B9H00_03410.
5) 2-(Formamido)-N1-(5'-phosphoribosyl)acetamidine => Aminoimidazole ribotide. ATP + 2-(Formamido)-N1-(5'-phosphoribosyl)acetamidine <=> ADP + Orthophosphate + Aminoimidazole ribotide (R04208, EC 6.3.3.1). Catalysed by phosphoribosylformylglycinamidine cyclo-ligase: B9H00_15620.
6) Aminoimidazole ribotide => 5-Carboxyamino-1-(5-phospho-D-ribosyl)imidazole. ATP + Aminoimidazole ribotide + HCO3- <=> ADP + Orthophosphate + 5-Carboxyamino-1-(5-phospho-D-ribosyl)imidazole (R07404, EC 6.3.4.18). Catalysed by 5-(carboxyamino)imidazole ribonucleotide synthase: B9H00_11930.
7) 5-Carboxyamino-1-(5-phospho-D-ribosyl)imidazole <=> 1-(5-Phospho-D-ribosyl)-5-amino-4-imidazolecarboxylate (R07405, EC 5.4.99.18). Catalysed by 5-(carboxyamino)imidazole ribonucleotide mutase: B9H00_11925.
8) 1-(5-Phospho-D-ribosyl)-5-amino-4-imidazolecarboxylate <=> 1-(5'-Phosphoribosyl)-5-amino-4-(N-succinocarboxamide)-imidazole. ATP + 1-(5-Phospho-D-ribosyl)-5-amino-4-imidazolecarboxylate + L-Aspartate <=> ADP + Orthophosphate + 1-(5'-Phosphoribosyl)-5-amino-4-(N-succinocarboxamide)-imidazole (R04591, EC 6.3.2.6). Catalysed by phosphoribosylaminoimidazole-succinocarboxamide synthase: B9H00_03305.
9) 1-(5'-Phosphoribosyl)-5-amino-4-(N-succinocarboxamide)-imidazole <=> 1-(5'-Phosphoribosyl)-5-amino-4-imidazolecarboxamide. 1-(5'-Phosphoribosyl)-5-amino-4-(N-succinocarboxamide)-imidazole <=> Fumarate + 1-(5'-Phosphoribosyl)-5-amino-4-imidazolecarboxamide (R04559, EC 4.3.2.2). Catalysed by adenylosuccinate lyase: B9H00_14305.
10) 1-(5'-Phosphoribosyl)-5-amino-4-imidazolecarboxamide => 1-(5'-Phosphoribosyl)-5-formamido-4-imidazolecarboxamide. 10-Formyltetrahydrofolate + 1-(5'-Phosphoribosyl)-5-amino-4-imidazolecarboxamide <=> Tetrahydrofolate + 1-(5'-Phosphoribosyl)-5-formamido-4-imidazolecarboxamide (R04560, EC 2.1.2.3). Catalysed by phosphoribosylaminoimidazolecarboxamide formyltransferase / IMP cyclohydrolase: B9H00_01355.
11) 1-(5'-Phosphoribosyl)-5-formamido-4-imidazolecarboxamide <=> IMP. IMP + H2O <=> 1-(5'-Phosphoribosyl)-5-formamido-4-imidazolecarboxamide (R01127, EC 3.5.4.10). Catalysed by phosphoribosylaminoimidazolecarboxamide formyltransferase / IMP cyclohydrolase: B9H00_01355.

Adenine ribonucleotide degradation, AMP => Urate (module M00958, complete in this genome)
1) AMP => IMP. Reaction R00181. No gene is listed for this step.
2) IMP => Inosine. IMP + H2O <=> Inosine + Orthophosphate (R01126, EC 3.1.3.5). Catalysed by 5'-nucleotidase: B9H00_09815; 5'/3'-nucleotidase: B9H00_13400.
3) From the substrate of step 1: AMP => Adenosine. AMP + H2O <=> Adenosine + Orthophosphate (R00183, EC 3.1.3.5). Catalysed by 5'-nucleotidase: B9H00_09815; 5'/3'-nucleotidase: B9H00_13400.
4) Adenosine => Inosine. Adenosine + H2O <=> Inosine + Ammonia (R01560, EC 3.5.4.4). Catalysed by adenosine deaminase: B9H00_05930; purine-nucleoside/S-methyl-5'-thioadenosine phosphorylase / adenosine deaminase: B9H00_05195.
5) Inosine <=> Hypoxanthine. Inosine + Orthophosphate <=> Hypoxanthine + alpha-D-Ribose 1-phosphate (R01863, EC 2.4.2.1). Catalysed by purine-nucleoside/S-methyl-5'-thioadenosine phosphorylase / adenosine deaminase: B9H00_05195.
6) Hypoxanthine => Xanthine. Hypoxanthine + NAD+ + H2O <=> Xanthine + NADH + H+ (R01768, EC 1.17.1.4). Catalysed by xanthine dehydrogenase YagR molybdenum-binding subunit: B9H00_06055, B9H00_06070; xanthine dehydrogenase YagS FAD-binding subunit: B9H00_06060, B9H00_06075; xanthine dehydrogenase small subunit: B9H00_05530; xanthine dehydrogenase large subunit: B9H00_05535; xanthine dehydrogenase YagT iron-sulfur-binding subunit: B9H00_06065, B9H00_06080.
7) Xanthine => Urate. Xanthine + NAD+ + H2O <=> Urate + NADH + H+ (R02103, EC 1.17.1.4). Catalysed by xanthine dehydrogenase YagR molybdenum-binding subunit: B9H00_06055, B9H00_06070; xanthine dehydrogenase YagS FAD-binding subunit: B9H00_06060, B9H00_06075; xanthine dehydrogenase small subunit: B9H00_05530; xanthine dehydrogenase large subunit: B9H00_05535; xanthine dehydrogenase YagT iron-sulfur-binding subunit: B9H00_06065, B9H00_06080.

Guanine ribonucleotide biosynthesis, IMP => GDP,GTP (module M00050, complete in this genome)
1) IMP => Xanthosine 5'-phosphate. IMP + NAD+ + H2O <=> Xanthosine 5'-phosphate + NADH + H+ (R01130, EC 1.1.1.205). Catalysed by IMP dehydrogenase: B9H00_03690.
2) Xanthosine 5'-phosphate => GMP. ATP + Xanthosine 5'-phosphate + Ammonia <=> AMP + Diphosphate + GMP (R01230, EC 6.3.5.2). Catalysed by GMP synthase (glutamine-hydrolysing): B9H00_03685. Alternatively: ATP + Xanthosine 5'-phosphate + L-Glutamine + H2O <=> AMP + Diphosphate + GMP + L-Glutamate (R01231, EC 6.3.5.2). Catalysed by GMP synthase (glutamine-hydrolysing): B9H00_03685.
3) GMP <=> GDP. ATP + GMP <=> ADP + GDP (R00332, EC 2.7.4.8). Catalysed by guanylate kinase: B9H00_09270.
4) GDP <=> GTP. ATP + GDP <=> ADP + GTP (R00330, EC 2.7.4.6). Catalysed by nucleoside-diphosphate kinase: B9H00_04840.

Adenine ribonucleotide biosynthesis, IMP => ADP,ATP (module M00049, complete in this genome)
1) IMP => N6-(1,2-Dicarboxyethyl)-AMP. GTP + IMP + L-Aspartate <=> GDP + Orthophosphate + N6-(1,2-Dicarboxyethyl)-AMP (R01135, EC 6.3.4.4). Catalysed by adenylosuccinate synthase: B9H00_14210.
2) N6-(1,2-Dicarboxyethyl)-AMP => AMP. N6-(1,2-Dicarboxyethyl)-AMP <=> Fumarate + AMP (R01083, EC 4.3.2.2). Catalysed by adenylosuccinate lyase: B9H00_14305.
3) AMP <=> ADP. ATP + AMP <=> 2 ADP (R00127, EC 2.7.4.3). Catalysed by adenylate kinase: B9H00_03275.
4) ADP <=> ATP. ATP + NDP <=> ADP + Nucleoside triphosphate (R00331, EC 2.7.4.6). Catalysed by nucleoside-diphosphate kinase: B9H00_04840.

Deoxyribonucleotide biosynthesis, ADP/GDP/CDP/UDP => dATP/dGTP/dCTP/dUTP (module M00053, complete in this genome)
1) ADP => dADP. dADP + Thioredoxin disulfide + H2O <=> Thioredoxin + ADP (R02017, EC 1.17.4.1). Catalysed by ribonucleoside-diphosphate reductase alpha chain: B9H00_05110; ribonucleoside-diphosphate reductase beta chain: B9H00_05115.
2) dADP <=> dATP. ATP + dADP <=> ADP + dATP (R01137, EC 2.7.4.6). Catalysed by nucleoside-diphosphate kinase: B9H00_04840.
3) New starting compound: GDP => dGDP. dGDP + Thioredoxin disulfide + H2O <=> GDP + Thioredoxin (R02019, EC 1.17.4.1). Catalysed by ribonucleoside-diphosphate reductase alpha chain: B9H00_05110; ribonucleoside-diphosphate reductase beta chain: B9H00_05115.
4) dGDP <=> dGTP. ATP + dGDP <=> ADP + dGTP (R01857, EC 2.7.4.6). Catalysed by nucleoside-diphosphate kinase: B9H00_04840.
5) New starting compound: CDP => dCDP. dCDP + Thioredoxin disulfide + H2O <=> Thioredoxin + CDP (R02024, EC 1.17.4.1). Catalysed by ribonucleoside-diphosphate reductase alpha chain: B9H00_05110; ribonucleoside-diphosphate reductase beta chain: B9H00_05115.
6) dCDP => dCTP. ATP + dCDP <=> ADP + dCTP (R02326, EC 2.7.4.6). Catalysed by nucleoside-diphosphate kinase: B9H00_04840.
7) New starting compound: UDP => dUDP. dUDP + Thioredoxin disulfide + H2O <=> Thioredoxin + UDP (R02018, EC 1.17.4.1). Catalysed by ribonucleoside-diphosphate reductase alpha chain: B9H00_05110; ribonucleoside-diphosphate reductase beta chain: B9H00_05115.
8) dUDP => dUTP. ATP + dUDP <=> ADP + dUTP (R02331, EC 2.7.4.6). Catalysed by nucleoside-diphosphate kinase: B9H00_04840.

Guanine ribonucleotide degradation, GMP => Urate (module M00959, complete in this genome)
1) GMP => Guanosine. GMP + H2O <=> Guanosine + Orthophosphate (R01227, EC 3.1.3.5). Catalysed by 5'-nucleotidase: B9H00_09815; 5'/3'-nucleotidase: B9H00_13400.
2) Guanosine <=> Guanine. Guanosine + Orthophosphate <=> Guanine + alpha-D-Ribose 1-phosphate (R02147, EC 2.4.2.1). Catalysed by purine-nucleoside/S-methyl-5'-thioadenosine phosphorylase / adenosine deaminase: B9H00_05195.
3) Guanine => Xanthine. Guanine + H2O <=> Xanthine + Ammonia (R01676, EC 3.5.4.3). Catalysed by guanine deaminase: B9H00_16505.
4) Xanthine => Urate. Reaction R02103 (B9H00_06055, B9H00_06070, B9H00_06060, B9H00_06075, B9H00_05530, B9H00_05535, B9H00_06065, B9H00_06080), as in step 7 of module M00958.

Purine degradation, xanthine => urea (module M00546, partly present)
1) Xanthine => Urate. Reaction R02103 (B9H00_06055, B9H00_06070, B9H00_06060, B9H00_06075, B9H00_05530, B9H00_05535, B9H00_06065, B9H00_06080), as in step 7 of module M00958.
2) Urate => 5-Hydroxyisourate. Urate + NADH + H+ + Oxygen <=> 5-Hydroxyisourate + NAD+ + H2O (R09514, EC 1.14.13.113). Catalysed by FAD-dependent urate hydroxylase: B9H00_05520.
3) 5-Hydroxyisourate => 5-Hydroxy-2-oxo-4-ureido-2,5-dihydro-1H-imidazole-5-carboxylate. 5-Hydroxyisourate + H2O <=> 5-Hydroxy-2-oxo-4-ureido-2,5-dihydro-1H-imidazole-5-carboxylate (R06601, EC 3.5.2.17). Catalysed by 5-hydroxyisourate hydrolase: B9H00_05545, B9H00_16495, B9H00_09045.
4) 5-Hydroxy-2-oxo-4-ureido-2,5-dihydro-1H-imidazole-5-carboxylate => (S)-Allantoin. 5-Hydroxy-2-oxo-4-ureido-2,5-dihydro-1H-imidazole-5-carboxylate <=> (S)-Allantoin + CO2 (R06604, EC 4.1.1.97). Catalysed by 2-oxo-4-hydroxy-4-carboxy-5-ureidoimidazoline decarboxylase: B9H00_05550.
5) (S)-Allantoin <=> Allantoate. (S)-Allantoin + H2O <=> Allantoate (R02425, EC 3.5.2.5). Catalysed by allantoinase: B9H00_07285.
6) Allantoate <=> Urea. Reaction R02422. No gene is listed for this step.

Further reactions
D-Ribose 5-phosphate => 5-Phospho-alpha-D-ribose 1-diphosphate. ATP + D-Ribose 5-phosphate <=> AMP + 5-Phospho-alpha-D-ribose 1-diphosphate (R01049, EC 2.7.6.1). Catalysed by ribose-phosphate pyrophosphokinase: B9H00_15070.
1-(5'-Phosphoribosyl)-5-amino-4-imidazolecarboxamide <=> 5-Amino-4-imidazolecarboxyamide. 1-(5'-Phosphoribosyl)-5-amino-4-imidazolecarboxamide + Diphosphate <=> 5-Amino-4-imidazolecarboxyamide + 5-Phospho-alpha-D-ribose 1-diphosphate (R04378, EC 2.4.2.7). Catalysed by adenine phosphoribosyltransferase: B9H00_16040.
AMP => Adenine. AMP + H2O <=> Adenine + D-Ribose 5-phosphate (R00182, EC 3.2.2.4). Catalysed by pyrimidine/purine-5'-nucleotide nucleosidase: B9H00_16605.
Adenine => Hypoxanthine. Adenine + H2O <=> Hypoxanthine + Ammonia (R01244, EC 3.5.4.2). Catalysed by adenine deaminase: B9H00_13235.
Hypoxanthine => IMP. IMP + Diphosphate <=> Hypoxanthine + 5-Phospho-alpha-D-ribose 1-diphosphate (R01132, EC 2.4.2.8). Catalysed by hypoxanthine phosphoribosyltransferase: B9H00_01160.
dAMP <=> dADP. ATP + dAMP <=> ADP + dADP (R01547, EC 2.7.4.3). Catalysed by adenylate kinase: B9H00_03275.
dAMP <=> Deoxyadenosine. dAMP + H2O <=> Deoxyadenosine + Orthophosphate (R02088, EC 3.1.3.5). Catalysed by 5'-nucleotidase: B9H00_09815; 5'/3'-nucleotidase: B9H00_13400.
Deoxyadenosine => Deoxyinosine. Deoxyadenosine + H2O <=> Deoxyinosine + Ammonia (R02556, EC 3.5.4.4). Catalysed by adenosine deaminase: B9H00_05930.
AMP <=> Adenine. AMP + Diphosphate <=> Adenine + 5-Phospho-alpha-D-ribose 1-diphosphate (R00190, EC 2.4.2.7). Catalysed by adenine phosphoribosyltransferase: B9H00_16040.
Adenosine <=> Adenine. Adenosine + Orthophosphate <=> Adenine + alpha-D-Ribose 1-phosphate (R01561, EC 2.4.2.1). Catalysed by purine-nucleoside/S-methyl-5'-thioadenosine phosphorylase / adenosine deaminase: B9H00_05195.
Xanthine => Xanthosine 5'-phosphate. Xanthosine 5'-phosphate + Diphosphate <=> Xanthine + 5-Phospho-alpha-D-ribose 1-diphosphate (R02142, EC 2.4.2.22, 2.4.2.8). Catalysed by hypoxanthine phosphoribosyltransferase: B9H00_01160; xanthine phosphoribosyltransferase: B9H00_16045.
Xanthosine 5'-phosphate => Xanthosine. Xanthosine 5'-phosphate + H2O <=> Xanthosine + Orthophosphate (R02719, EC 3.1.3.5). Catalysed by 5'-nucleotidase: B9H00_09815; 5'/3'-nucleotidase: B9H00_13400.
(S)-Allantoin <=> (R)(-)-Allantoin (R03925, EC 5.1.99.3). Catalysed by allantoin racemase: B9H00_07280.
Allantoate => (S)-Ureidoglycine. Allantoate + H2O <=> (S)-Ureidoglycine + Ammonia + CO2 (R02423, EC 3.5.3.9). Catalysed by allantoate deiminase: B9H00_07305.
Oxamate => Oxalate + Ammonia. Oxamate + H2O <=> Oxalate + Ammonia (R11617, EC 3.5.1.126). Catalysed by oxamate amidohydrolase: B9H00_14465.
(S)-Ureidoglycine => Glycine + Oxalureate. (S)-Ureidoglycine + Glyoxylate <=> Glycine + Oxalureate (R10908, EC 2.6.1.112). Catalysed by (S)-ureidoglycine---glyoxylate transaminase: B9H00_07310.
P1,P4-Bis(5'-adenosyl)tetraphosphate => ADP. P1,P4-Bis(5'-adenosyl)tetraphosphate + H2O <=> 2 ADP (R00125, EC 3.6.1.41). Catalysed by bis(5'-nucleosyl)-tetraphosphatase (symmetrical): B9H00_02895.
ATP => AMP. ATP + H2O <=> AMP + Diphosphate (R00087, EC 3.6.1.9). Catalysed by nucleoside triphosphate diphosphatase: B9H00_00790.
3',5'-Cyclic AMP => AMP. 3',5'-Cyclic AMP + H2O <=> AMP (R00191, EC 3.1.4.53). Catalysed by 3',5'-cyclic-AMP phosphodiesterase: B9H00_13970.
Guanine => GMP. GMP + Diphosphate <=> Guanine + 5-Phospho-alpha-D-ribose 1-diphosphate (R01229, EC 2.4.2.22, 2.4.2.8). Catalysed by hypoxanthine phosphoribosyltransferase: B9H00_01160; xanthine phosphoribosyltransferase: B9H00_16045.
dGTP => dGMP. dGTP + H2O <=> dGMP + Diphosphate (R01855, EC 3.6.1.-). Catalysed by XTP/dITP diphosphohydrolase: B9H00_09600.
dGMP <=> Deoxyguanosine. dGMP + H2O <=> Deoxyguanosine + Orthophosphate (R01968, EC 3.1.3.5). Catalysed by 5'-nucleotidase: B9H00_09815; 5'/3'-nucleotidase: B9H00_13400.
dGMP <=> dGDP. ATP + dGMP <=> ADP + dGDP (R02090, EC 2.7.4.8). Catalysed by guanylate kinase: B9H00_09270.
N6-Succino-2-amino-2'-deoxyadenylate => dZMP. N6-Succino-2-amino-2'-deoxyadenylate <=> dZMP + Fumarate (R12851, EC 4.3.2.2). Catalysed by adenylosuccinate lyase: B9H00_14305.
dZMP => dZDP. dZMP + ATP <=> dZDP + ADP (R12852, EC 2.7.4.8). Catalysed by guanylate kinase: B9H00_09270.
dZDP => dZTP. dZDP + ATP <=> dZTP + ADP (R12853, EC 2.7.4.6). Catalysed by nucleoside-diphosphate kinase: B9H00_04840.
dGTP => Deoxyguanosine. dGTP + H2O <=> Deoxyguanosine + Triphosphate (R01856, EC 3.1.5.1). Catalysed by dGTPase: B9H00_10435.
GTP => GMP. GTP + H2O <=> GMP + Diphosphate (R00426, EC 3.6.1.9). Catalysed by nucleoside triphosphate diphosphatase: B9H00_00790.
GTP => Guanosine 3'-diphosphate 5'-triphosphate. ATP + GTP <=> AMP + Guanosine 3'-diphosphate 5'-triphosphate (R00429, EC 2.7.6.5). Catalysed by GTP pyrophosphokinase: B9H00_00795; GTP diphosphokinase / guanosine-3',5'-bis(diphosphate) 3'-diphosphatase: B9H00_09280.
Guanosine 3'-diphosphate 5'-triphosphate <=> Guanosine 3',5'-bis(diphosphate). Guanosine 3'-diphosphate 5'-triphosphate + H2O <=> Guanosine 3',5'-bis(diphosphate) + Orthophosphate (R03409, EC 3.6.1.11, 3.6.1.40). Catalysed by exopolyphosphatase / guanosine-5'-triphosphate,3'-diphosphate pyrophosphatase: B9H00_12535.
Guanosine 3',5'-bis(diphosphate) <=> GDP. Guanosine 3',5'-bis(diphosphate) + H2O <=> GDP + Diphosphate (R00336, EC 3.1.7.2). Catalysed by GTP diphosphokinase / guanosine-3',5'-bis(diphosphate) 3'-diphosphatase: B9H00_09280.
IDP <=> ITP. ATP + IDP <=> ADP + ITP (R00722, EC 2.7.4.6). Catalysed by nucleoside-diphosphate kinase: B9H00_04840.
ITP => IMP. ITP + H2O <=> IMP + Diphosphate (R00720, EC 3.6.1.66). Catalysed by XTP/dITP diphosphohydrolase: B9H00_09600; nucleoside triphosphate diphosphatase: B9H00_00790.
ADP-ribose => D-Ribose 5-phosphate. ADP-ribose + H2O <=> AMP + D-Ribose 5-phosphate (R01054, EC 3.6.1.13, 3.6.1.-). Catalysed by ADP-ribose diphosphatase: nudF (B9H00_13960); ADP compounds hydrolase: B9H00_13670.
alpha-D-Ribose 1-phosphate <=> D-Ribose 5-phosphate (R01057, EC 5.4.2.2). Catalysed by phosphoglucomutase: B9H00_09680; phosphomannomutase / phosphoglucomutase: B9H00_12310.
XTP => Xanthosine 5'-phosphate. XTP + H2O <=> Xanthosine 5'-phosphate + Diphosphate (R02720, EC 3.6.1.66). Catalysed by XTP/dITP diphosphohydrolase: B9H00_09600.
dIDP <=> dITP. ATP + dIDP <=> ADP + dITP (R03530, EC 2.7.4.6). Catalysed by nucleoside-diphosphate kinase: B9H00_04840.
dITP => 2'-Deoxyinosine 5'-phosphate. dITP + H2O <=> 2'-Deoxyinosine 5'-phosphate + Diphosphate (R03531, EC 3.6.1.66). Catalysed by XTP/dITP diphosphohydrolase: B9H00_09600.
3'-AMP => Adenosine. 3'-AMP + H2O <=> Adenosine + Orthophosphate (R01562, EC 3.1.3.6). Catalysed by 5'/3'-nucleotidase: B9H00_13400.
Guanosine 3'-phosphate => Guanosine. Guanosine 3'-phosphate + H2O <=> Guanosine + Orthophosphate (R02148, EC 3.1.3.6). Catalysed by 5'/3'-nucleotidase: B9H00_13400.
Sulfate => Adenylyl sulfate. ATP + Sulfate <=> Diphosphate + Adenylyl sulfate (R00529, EC 2.7.7.4). Catalysed by sulfate adenylyltransferase subunit 1: B9H00_13980; sulfate adenylyltransferase subunit 2: B9H00_13975.

Modules complete in this genome
De novo purine biosynthesis, PRPP + glutamine => IMP (M00048)
Adenine ribonucleotide biosynthesis, IMP => ADP,ATP (M00049)
Guanine ribonucleotide biosynthesis, IMP => GDP,GTP (M00050)
Deoxyribonucleotide biosynthesis, ADP/GDP/CDP/UDP => dATP/dGTP/dCTP/dUTP (M00053)
PRPP biosynthesis, ribose-5P => PRPP (M00005)
Guanine ribonucleotide degradation, GMP => Urate (M00959)
Adenine ribonucleotide degradation, AMP => Urate (M00958)
